Organism: Fusarium verticillioides 7600. Proteins placed by automatic annotation (unreviewed entries).

Sub-pathway: L-kynurenine from L-tryptophan
Step 2 of 2: arylformamidase (EC 3.5.1.9). Genes: FVEG_08030 (W7MUQ1), FVEG_10629 (W7N526)
  N-formyl-L-kynurenine + H2O = L-kynurenine + formate + H(+) [RHEA:13009]

Pathway: L-tryptophan degradation via kynurenine pathway (amino-acid degradation) in Fusarium verticillioides 7600.
